Organism: Natronococcus occultus SP4. Proteins placed by automatic annotation (unreviewed entries).

Sub-pathway: 1,4-dihydroxy-2-naphthoate from chorismate
Step 2 of 7: 2-succinyl-5-enolpyruvyl-6-hydroxy-3-cyclohexene-1-carboxylic-acid synthase (EC 2.2.1.9). Genes: menD (Natoc_1678, L0K035)
  isochorismate + 2-oxoglutarate + H(+) = 5-enolpyruvoyl-6-hydroxy-2-succinyl-cyclohex-3-ene-1-carboxylate + CO2 [RHEA:25593]
Step 4 of 7: o-succinylbenzoate synthase (EC 4.2.1.113). Genes: menC (Natoc_1667, L0JWR6)
  (1R,6R)-6-hydroxy-2-succinyl-cyclohexa-2,4-diene-1-carboxylate = 2-succinylbenzoate + H2O [RHEA:10196]
Step 6 of 7: 1,4-dihydroxy-2-naphthoyl-CoA synthase (EC 4.1.3.36). Genes: menB (Natoc_1672, L0JWS0)
  2-succinylbenzoyl-CoA + H(+) = 1,4-dihydroxy-2-naphthoyl-CoA + H2O [RHEA:26562]

Pathway: 1,4-dihydroxy-2-naphthoate biosynthesis (quinol/quinone metabolism) in Natronococcus occultus SP4.
